Glycerophospholipid metabolism in Fictibacillus phosphorivorans

Class: Membrane lipid metabolism. Proteins placed by automatic annotation (unreviewed entries).

Member: glycerol-3-phosphate dehydrogenase [NAD(P)(+)] (EC 1.1.1.94); glycerol-3-phosphate dehydrogenase (NAD(+)) (EC 1.1.1.8). Genes: gpsA (AWM68_07770, A0A163R6B7), gpsA (ABE65_013165, A0A168W395)
  sn-glycerol 3-phosphate + NAD(+) = dihydroxyacetone phosphate + NADH + H(+) [RHEA:11092]
  sn-glycerol 3-phosphate + NADP(+) = dihydroxyacetone phosphate + NADPH + H(+) [RHEA:11096]
Member: heptaprenylglyceryl phosphate synthase (EC 2.5.1.n9). Genes: pcrB (ABE65_001450, A0A160IK10), pcrB (AWM68_08900, A0A163Q9I9)
  sn-glycerol 1-phosphate + all-trans-heptaprenyl diphosphate = 3-heptaprenyl-sn-glycero-1-phosphate + diphosphate [RHEA:33495]
